Lipids in Neptunomonas japonica DSM 18939
Subsystem of EMBL GEMs Neptunomonas japonica DSM 18939, a genome-scale metabolic model of Neptunomonas japonica DSM 18939. It holds 6 reactions and 1 gene.
The model file names no subsystems; reactions are grouped by the subsystem or pathway that their identifiers have in BiGG, VMH, KEGG or MetaCyc, so a group may be only a fragment of its pathway.

1. Acetyl CoA C acyltransferase  decanoyl CoA (ACACT5r_1), EC 2.3.1.16
   Acetyl-CoA + Decanoyl CoA <=> 3-Oxododecanoyl-CoA + Coenzyme A  (cytosol)

2. Acetyl CoA C acyltransferase  dodecanoyl CoA (ACACT6r_1)
   Acetyl-CoA + Dodecanoyl CoA n C120CoA <=> 3-Oxotetradecanoyl-CoA + Coenzyme A  (cytosol)

3. Acyl CoA dehydrogenase  2 methylbutnoyl CoA (ACOAD20), EC 1.3.99.2
   O2 + 2 2-Methylbutanoyl-CoA => 2 H2O + 2 Trans-2-Methylbut-2-enoyl-CoA  (cytosol)
   Genes: WP_028470852.1

4. Acyl CoA dehydrogenase  decanoyl CoA (ACOAD4_1), EC 1.1.1, 1.3.99.3
   Nicotinamide adenine dinucleotide + Decanoyl CoA <=> Trans-Dec-2-enoyl-CoA + H+ + Nicotinamide adenine dinucleotide - reduced  (cytosol)
   Genes: WP_028470852.1

5. Acyl CoA dehydrogenase  dodecanoyl CoA (ACOAD5_1)
   Nicotinamide adenine dinucleotide + Dodecanoyl CoA n C120CoA <=> H+ + Nicotinamide adenine dinucleotide - reduced + Trans Dodec 2 enoyl CoA  (cytosol)
   Genes: WP_028470852.1

6. 3 hydroxyacyl CoA dehydrogenase (HACOADr)
   Nicotinamide adenine dinucleotide + 3-Hydroxy-2-methylpropanoate => H+ + Nicotinamide adenine dinucleotide - reduced + S Methylmalonate semialdehyde  (cytosol)